9544 (GEMsforTrophicLevels): Glycolysis / Gluconeogenesis
Organism: Macaca mulatta
41 reactions and 88 genes.

- ethanol + NAD+ => acetaldehyde + H+ + NADH in the cytosol. HMR_3905 (EC 1.1.1.1, 1.1.1.71), encoded by ADHFE1 or ADH5 or ADH4 or PTGR3 or ADH6 or ENSMMUG00000018738 or ADH1A1. PMID 10868354, 12491384, 12818203, 14674758, 15289102, 15299346, 15327949, 15682493, 15713978.
- acetaldehyde + H2O + NADP+ => acetate + 2 H+ + NADPH in the cytosol. HMR_4283 (EC 1.2.1.5), encoded by ALDH3A1 or ALDH1A3 or ALDH3B2. PMID 16411662, 2060039, 7779080, 8155713, 8605195, 9228057.
- acetate + ATP + CoA => acetyl-CoA + AMP + PPi in the cytosol. HMR_4097 (EC 6.2.1.1), encoded by ACSS2. PMID 10843999, 11150295, 2884217, 4737256, 5995.
- acetate + ATP + H+ => acetyl adenylate + PPi in the cytosol. HMR_4133 (EC 6.2.1.1), encoded by ACSS2. PMID 10843999, 14086739, 238571, 2901103.
- acetyl adenylate + CoA => acetyl-CoA + AMP + H+ in the cytosol. HMR_4108 (EC 6.2.1.1), encoded by ACSS2. PMID 10843999, 14086739, 238571, 2901103.
- ethanol + NADP+ => acetaldehyde + H+ + NADPH in the cytosol. HMR_3907 (EC 1.1.1.2), encoded by AKR1A1.
- CoA + NAD+ + pyruvate => acetyl-CoA + CO2 + NADH in the mitochondria. HMR_4137 (EC 1.2.4.1, 2.3.1.12, 1.8.1.4, 1.2.1.51), encoded by (PDHA1 or PDHA2) and (ENSMMUG00000010445 or DLAT) and PDHX and DLD and PDHB. PMID 11079566, 2643922, 8548923, 2249846.
- H+ + NADH + pyruvate <=> L-lactate + NAD+ in the peroxisome. HMR_4281 (EC 1.1.1.27), encoded by UEVLD or LOC706110 or LDHAL6A or LDHC or LOC693802 or LOC696854 or ENSMMUG00000028941 or LDHA or ENSMMUG00000031412 or LDHAL6B. PMID 12042361, 17045662, 7449128, 9927705.
- acetaldehyde + H2O + NAD+ => acetate + 2 H+ + NADH in the mitochondria. HMR_8357 (EC 1.2.1.3), encoded by ALDH1B1 or ALDH3A2 or ALDH9A1 or ALDH7A1.
- acetate + ATP + CoA => acetyl-CoA + AMP + PPi in the mitochondria. HMR_4099 (EC 6.2.1.1), encoded by ACSS3 or ACSS1. PMID 10843999, 11150295, 2884217, 4737256, 5995.
- H2O + methylglyoxal + NADP+ => 2 H+ + NADPH + pyruvate in the cytosol. HMR_4360 (EC 1.2.1.49), encoded by PTGR3. PMID 20958, 4383524, 4391087, 6014, 7107625, 7107626, 7144586, 7763257, 7993370.
- H+ + NADH + pyruvate <=> L-lactate + NAD+ in the cytosol. HMR_4388 (EC 1.1.1.27), encoded by UEVLD or LOC706110 or LDHAL6A or LDHC or LOC693802 or LOC696854 or ENSMMUG00000028941 or LDHA or ENSMMUG00000031412 or LDHAL6B. PMID 12042361, 17045662, 7449128, 9927705.
- 2-phospho-D-glycerate <=> H2O + PEP in the cytosol. HMR_4363 (EC 4.2.1.11), encoded by ENO2 or LOC694593 or ENO3 or ENO1. PMID 3536714, 7357031.
- ADP + H+ + PEP => ATP + pyruvate in the cytosol. HMR_4358 (EC 2.7.1.40), encoded by TMEM54 or PKLR or LOC707726 or LOC710798 or HCN3. PMID 1009117, 7154942.
- 2-phospho-D-glycerate <=> 3-phospho-D-glycerate in the cytosol. HMR_4365 (EC 5.4.2.11), encoded by BPGM or LOC696959 or PGAM1 or PGAM2. PMID 2840859, 6322090, 9688259.
- 1,3-bisphospho-D-glycerate + ADP <=> 3-phospho-D-glycerate + ATP in the cytosol. HMR_4368 (EC 2.7.2.3), encoded by MIA3 or PGK2 or PGK1 or ENSMMUG00000019818. PMID 367367, 4203909.
- 1,3-bisphospho-D-glycerate + H2O => 3-phospho-D-glycerate + H+ + Pi in the cytosol. HMR_4370 (EC 3.6.1.7), encoded by ACYP2 or LOC697471.
- 1,3-bisphospho-D-glycerate => 2,3-bisphospho-D-glycerate + H+ in the cytosol. HMR_4371 (EC 5.4.2.1, 5.4.2.4), encoded by BPGM or LOC696959 or PGAM1 or PGAM2.
- 2,3-bisphospho-D-glycerate + H2O => 3-phospho-D-glycerate + Pi in the cytosol. HMR_4372 (EC 3.1.3.13), encoded by BPGM.
- 1,3-bisphospho-D-glycerate + H+ + NADH <=> GAP + NAD+ + Pi in the cytosol. HMR_4373 (EC 1.2.1.12), encoded by GAPDHS or GAPDH. PMID 12027953, 14993695, 3370218, 7144574.
- DHAP + GAP <=> fructose-1,6-bisphosphate in the cytosol. HMR_4375 (EC 4.1.2.13), encoded by ALDOA or ALDOC or ALDOB or ENSMMUG00000060657. PMID 10641038, 10797566, 12417303, 12676688, 1392515, 2752067.
- fructose-1,6-bisphosphate + H2O => fructose-6-phosphate + Pi in the cytosol. HMR_4377 (EC 3.1.3.11), encoded by FBP1 or ENSMMUG00000049460 or ENSMMUG00000060728. PMID 15295071, 214743, 3032541.
- ATP + fructose-6-phosphate => ADP + fructose-1,6-bisphosphate + H+ in the cytosol. HMR_4379 (EC 2.7.1.11), encoded by PFKM or PFKL or PFKP. PMID 12049998, 5667967.
- fructose-6-phosphate + UTP => fructose-1,6-bisphosphate + H+ + UDP in the cytosol. HMR_4301 (EC 2.7.1.11), encoded by PFKM or PFKL or PFKP or CFAP410. PMID 11945275, 4276999.
- fructose-6-phosphate <=> glucose-6-phosphate in the cytosol. HMR_4381 (EC 5.3.1.9), encoded by GPI or ENSMMUG00000038355. PMID 2272676, 2843500.
- glucose-1-phosphate <=> glucose-6-phosphate in the cytosol. HMR_4396 (EC 5.4.2.2, 5.4.2.5, 5.4.2.6, 5.2.2.2), encoded by PGM2 or PGM5 or ENSMMUG00000020049. PMID 600270.
- beta-D-glucose-6-phosphate <=> glucose-6-phosphate in the cytosol. Alpha-D-Glucose 6-Phosphate Ketol-Isomerase (EC 5.3.1.9), encoded by GPI or ENSMMUG00000038355.
- beta-D-glucose-6-phosphate <=> fructose-6-phosphate in the cytosol. Beta-D-Glucose 6-Phosphate Ketol-Isomerase (EC 5.3.1.9), encoded by GPI or ENSMMUG00000038355.
- DHAP <=> GAP in the cytosol. HMR_4391 (EC 5.3.1.1), encoded by TPI1. PMID 1168838, 15262334, 15522269, 1959537, 2339591.
- H+ + lipoamide + pyruvate => CO2 + S-acetyldihydrolipoamide in the mitochondria. HMR_6410 (EC 1.2.4.1), encoded by (PDHB and PDHA1) or (PDHB and PDHA2). PMID 18032470, 2323578, 2748588.
- CoA + S-acetyldihydrolipoamide => acetyl-CoA + dihydrolipoamide in the mitochondria. HMR_6412 (EC 2.3.1.12), encoded by ((ENSMMUG00000010445 or DLAT) and DLD and PDHB and PDHA1) or ((ENSMMUG00000010445 or DLAT) and DLD and PDHB and PDHA2). PMID 12108679, 14741190.
- beta-D-glucose <=> glucose in the cytosol. HMR_7745 (EC 5.1.3.3), encoded by GALM.
- ATP + glucose => ADP + glucose-6-phosphate + H+ in the cytosol. HMR_4394 (EC 2.7.1.1, 2.7.1.2, 2.7.1.147), encoded by GCK or HK3 or HKDC1 or ADPGK or HK2 or HK1. PMID 16906315, 7061426, 7150652, 8717435.
- ATP + beta-D-glucose => ADP + beta-D-glucose-6-phosphate + H+ in the cytosol. HMR_7746 (EC 2.7.1.1, 2.7.1.2), encoded by GCK or HK3 or HKDC1 or HK2 or HK1.
- ADP + beta-D-glucose => AMP + beta-D-glucose-6-phosphate + H+ in the cytosol. HMR_7747 (EC 2.7.1.147), encoded by ADPGK.
- ethanol + H2O2 => acetaldehyde + 2 H2O in the peroxisome. HMR_8360 (EC 1.11.1.6), encoded by CAT.
- ethanol + H+ + NADPH + O2 => acetaldehyde + 2 H2O + NADP+ in the cytosol. HMR_8757, encoded by LOC678688 or CYP2E1 or ENSMMUG00000055298.
- FAD [mitochondria] + sn-glycerol-3-phosphate [cytosol] => DHAP [cytosol] + FADH2 [mitochondria]. Glycerol-3-Phosphate Dehydrogenase (FAD), Mitochondrial (EC 1.1.99.5), encoded by GPD2. PMID 11385633, 8549872.
- DHAP + erythrose-4-phosphate => sedoheptulose-1,7-bisphosphate in the cytosol. HMR_4355 (EC 4.1.2.13), encoded by ALDOA or ALDOC or ALDOB or ENSMMUG00000060657. PMID 10214945, 2198022, 4052378, 4084320, 6952783.
- glucose-6-phosphate + H2O => glucose + Pi in the endoplasmic reticulum. HMR_4521 (EC 3.1.3.9), encoded by G6PC1 or G6PC2 or G6PC3. PMID 12101013, 12485600, 1662952, 6291517, 6321405, 6935637.
- carbamoyl-phosphate + glucose => CO2 + glucose-6-phosphate + NH3 in the endoplasmic reticulum. HMR_8652 (EC 3.1.3.9), encoded by G6PC1 or G6PC2 or G6PC3.